L-threonine biosynthesis in Parabacteroides chinchillae

Class: Amino-acid biosynthesis. Proteins placed by automatic annotation (unreviewed entries).

Sub-pathway: L-threonine from L-aspartate
Step 1 of 5: aspartate kinase (EC 2.7.2.4). Genes: SAMN05444001_12118 (A0A8G2FC20)
  L-aspartate + ATP = 4-phospho-L-aspartate + ADP [RHEA:23776]
Step 1 of 5: aspartate kinase (EC 2.7.2.4); homoserine dehydrogenase (EC 1.1.1.3). Genes: SAMN05444001_11072 (A0A8G2FB30)
  L-aspartate + ATP = 4-phospho-L-aspartate + ADP [RHEA:23776]
  L-homoserine + NAD(+) = L-aspartate 4-semialdehyde + NADH + H(+) [RHEA:15757]
  L-homoserine + NADP(+) = L-aspartate 4-semialdehyde + NADPH + H(+) [RHEA:15761]
Step 2 of 5: aspartate-semialdehyde dehydrogenase (EC 1.2.1.11). Genes: asd (SAMN05444001_11677, A0A8G2BYL1)
  L-aspartate 4-semialdehyde + phosphate + NADP(+) = 4-phospho-L-aspartate + NADPH + H(+) [RHEA:24284]
Step 5 of 5: threonine synthase (EC 4.2.3.1). Genes: SAMN05444001_11074 (A0A8G2BWW2)
  O-phospho-L-homoserine + H2O = L-threonine + phosphate [RHEA:10840]
